A KEGG organism pathway
Organism: Mangrovimonas sp. YM274 (Prokaryotes > Bacteria > Bacteroidota > Mangrovimonas)
Projected from a reference pathway through KEGG orthologs, so not all of it need apply to this organism.

Reaction sequence 1:
(1) Acetyl-CoA + Oxaloacetate <=> Citrate. Citrate + CoA <=> Acetyl-CoA + H2O + Oxaloacetate (R00351, EC 2.3.3.1). Catalysed by citrate synthase: RBH95_12580.
(2) Citrate <=> Isocitrate. Citrate <=> cis-Aconitate + H2O (R01325, EC 4.2.1.3). Catalysed by aconitate hydratase: RBH95_06565; aconitate hydratase 2 / 2-methylisocitrate dehydratase: RBH95_06560. Then: Isocitrate <=> cis-Aconitate + H2O (R01900, EC 4.2.1.3). Catalysed by aconitate hydratase: RBH95_06565; aconitate hydratase 2 / 2-methylisocitrate dehydratase: RBH95_06560. Alternatively: Citrate <=> Isocitrate (R01324, EC 4.2.1.3). Catalysed by aconitate hydratase: RBH95_06565; aconitate hydratase 2 / 2-methylisocitrate dehydratase: RBH95_06560.
(3) Isocitrate => 2-Oxoglutarate. Isocitrate + NADP+ <=> Oxalosuccinate + NADPH + H+ (R01899, EC 1.1.1.42). Catalysed by isocitrate dehydrogenase: RBH95_10860. Then: Oxalosuccinate <=> 2-Oxoglutarate + CO2 (R00268, EC 1.1.1.42). Catalysed by isocitrate dehydrogenase: RBH95_10860. Alternatively: Isocitrate + NADP+ <=> 2-Oxoglutarate + CO2 + NADPH + H+ (R00267, EC 1.1.1.42). Catalysed by isocitrate dehydrogenase: RBH95_10860.
(4) 2-Oxoglutarate + Enzyme N6-(lipoyl)lysine => [Dihydrolipoyllysine-residue succinyltransferase] S-succinyldihydrolipoyllysine. 2-Oxoglutarate + Thiamin diphosphate <=> 3-Carboxy-1-hydroxypropyl-ThPP + CO2 (R00621, EC 1.2.4.2). Catalysed by 2-oxoglutarate dehydrogenase E1 component: RBH95_16015. Then: 3-Carboxy-1-hydroxypropyl-ThPP + Enzyme N6-(lipoyl)lysine <=> [Dihydrolipoyllysine-residue succinyltransferase] S-succinyldihydrolipoyllysine + Thiamin diphosphate (R03316, EC 1.2.4.2). Catalysed by 2-oxoglutarate dehydrogenase E1 component: RBH95_16015. Alternatively: 2-Oxoglutarate + Enzyme N6-(lipoyl)lysine <=> [Dihydrolipoyllysine-residue succinyltransferase] S-succinyldihydrolipoyllysine + CO2 (R01700, EC 1.2.4.2). Catalysed by 2-oxoglutarate dehydrogenase E1 component: RBH95_16015.
(5) [Dihydrolipoyllysine-residue succinyltransferase] S-succinyldihydrolipoyllysine <=> Succinyl-CoA + Enzyme N6-(dihydrolipoyl)lysine. Succinyl-CoA + Enzyme N6-(dihydrolipoyl)lysine <=> CoA + [Dihydrolipoyllysine-residue succinyltransferase] S-succinyldihydrolipoyllysine (R02570, EC 2.3.1.61). Catalysed by 2-oxoglutarate dehydrogenase E2 component (dihydrolipoamide succinyltransferase): RBH95_04415, RBH95_05345, odhB (RBH95_16010).
(6) Enzyme N6-(dihydrolipoyl)lysine <=> Enzyme N6-(lipoyl)lysine. Enzyme N6-(dihydrolipoyl)lysine + NAD+ <=> Enzyme N6-(lipoyl)lysine + NADH + H+ (R07618, EC 1.8.1.4). Catalysed by dihydrolipoyl dehydrogenase: lpdA (RBH95_08405), lpdA (RBH95_10405).
(7) Succinyl-CoA <=> Succinate. ATP + Succinate + CoA <=> ADP + Orthophosphate + Succinyl-CoA (R00405, EC 6.2.1.5). Catalysed by succinyl-CoA synthetase alpha subunit: sucD (RBH95_09035); succinyl-CoA synthetase beta subunit: sucC (RBH95_11975).
(8) Succinate <=> Fumarate. Quinone + Succinate <=> Hydroquinone + Fumarate (R02164, EC 1.3.5.1). Catalysed by succinate dehydrogenase flavoprotein subunit: RBH95_00150; succinate dehydrogenase iron-sulfur subunit: RBH95_00155; succinate dehydrogenase cytochrome b subunit: RBH95_00145.
(9) Fumarate <=> (S)-Malate. (S)-Malate <=> Fumarate + H2O (R01082, EC 4.2.1.2). Catalysed by fumarate hydratase, class II: fumC (RBH95_08550).
(10) (S)-Malate <=> Oxaloacetate. (S)-Malate + NAD+ <=> Oxaloacetate + NADH + H+ (R00342, EC 1.1.1.37). Catalysed by malate dehydrogenase: mdh (RBH95_12420).

Reaction sequence 2:
(1) Pyruvate + Thiamin diphosphate => 2-(alpha-Hydroxyethyl)thiamine diphosphate. Pyruvate + Thiamin diphosphate <=> 2-(alpha-Hydroxyethyl)thiamine diphosphate + CO2 (R00014, EC 1.2.4.1). Catalysed by pyruvate dehydrogenase E1 component subunit alpha: pdhA (RBH95_04665); pyruvate dehydrogenase E1 component subunit beta: RBH95_03885.
(2) 2-(alpha-Hydroxyethyl)thiamine diphosphate + Enzyme N6-(lipoyl)lysine <=> [Dihydrolipoyllysine-residue acetyltransferase] S-acetyldihydrolipoyllysine + Thiamin diphosphate (R03270, EC 1.2.4.1). Catalysed by pyruvate dehydrogenase E1 component subunit alpha: pdhA; pyruvate dehydrogenase E1 component subunit beta: RBH95_03885.
(3) [Dihydrolipoyllysine-residue acetyltransferase] S-acetyldihydrolipoyllysine <=> Acetyl-CoA + Enzyme N6-(dihydrolipoyl)lysine. Acetyl-CoA + Enzyme N6-(dihydrolipoyl)lysine <=> CoA + [Dihydrolipoyllysine-residue acetyltransferase] S-acetyldihydrolipoyllysine (R02569, EC 2.3.1.12). Catalysed by pyruvate dehydrogenase E2 component (dihydrolipoyllysine-residue acetyltransferase): RBH95_04670.
* Alternative to steps 1-3: Pyruvate => Acetyl-CoA. Pyruvate + CoA + NAD+ <=> Acetyl-CoA + CO2 + NADH + H+ (R00209, EC 1.2.1.104). Catalysed by pyruvate dehydrogenase E1 component subunit alpha: pdhA; pyruvate dehydrogenase E1 component subunit beta: RBH95_03885; dihydrolipoyl dehydrogenase: lpdA; pyruvate dehydrogenase E2 component (dihydrolipoyllysine-residue acetyltransferase): RBH95_04670.
(4) Enzyme N6-(dihydrolipoyl)lysine <=> Enzyme N6-(lipoyl)lysine. Reaction R07618 (lpdA), as in step 6 of reaction sequence 1.

Further reactions:
* Oxaloacetate => Phosphoenolpyruvate. ATP + Oxaloacetate <=> ADP + Phosphoenolpyruvate + CO2 (R00341, EC 4.1.1.49). Catalysed by phosphoenolpyruvate carboxykinase (ATP): pckA (RBH95_02885), pckA (RBH95_12105).

The pathway described above: Citrate cycle (TCA cycle) - Mangrovimonas sp. YM274
KEGG pathway mang00020
Class: Metabolism > Carbohydrate metabolism

Modules complete in this genome:
* Citrate cycle, first carbon oxidation, oxaloacetate => 2-oxoglutarate (M00010)
* Citrate cycle, second carbon oxidation, 2-oxoglutarate => oxaloacetate (M00011)
* Gluconeogenesis, oxaloacetate => fructose-6P (M00003)
* Citrate cycle (TCA cycle, Krebs cycle) (M00009)
* Pyruvate oxidation, pyruvate => acetyl-CoA (M00307)
